One subsystem of EMBL GEMs Domibacillus tundrae PAMC 80007, a genome-scale metabolic model of Domibacillus tundrae PAMC 80007: 13 reactions and 15 genes.
The model file names no subsystems; reactions are grouped by the subsystem or pathway that their identifiers have in BiGG, VMH, KEGG or MetaCyc, so a group may be only a fragment of its pathway.

1. Alanyl aminopeptidase (cys-gly), EC 3.4.13.18
   Cys-Gly + H2O => L-Cysteine + Glycine  (cytosol)
   Genes: WP_046178471.1 or WP_046178562.1 or WP_046180444.1

2. Cysteine synthase  Thiosulfate, EC 2.5.1.47, 2.5.1.49, 4.2.99.8
   O-Acetyl-L-serine + Reduced thioredoxin + Thiosulfate <=> Acetate + L-Cysteine + H+ + Sulfite + Oxidized thioredoxin  (cytosol)
   Genes: WP_046181277.1

3. Cysteine Desulfhydrase, EC 4.4.1.8
   L-Cysteine + H2O => Hydrogen sulfide + Ammonium + Pyruvate  (cytosol)
   Genes: WP_046178182.1

4. Cysteine synthase, EC 2.5.1.65
   O-Acetyl-L-serine + Hydrogen sulfide => Acetate + L-Cysteine + H+  (cytosol)
   Genes: WP_046178537.1

5. Cysteine desulfurase
   L-Cysteine => L-Alanine + Sulfur  (cytosol)
   Genes: WP_046178562.1

6. Cysteine synthase, EC 2.5.1.47, 2.5.1.65
   O-Acetyl-L-serine + Hydrogen sulfide => Acetate + L-Cysteine  (cytosol)
   Genes: WP_046181277.1

7. Sulfate adenyltransferase, EC 2.7.7.4
   ATP + GTP + H2O + Sulfate => Adenosine 5'-phosphosulfate + GDP + Phosphate + Diphosphate  (cytosol)
   Genes: WP_046180690.1

8. Adenylyl-sulfate kinase, EC 2.7.1.25
   Adenosine 5'-phosphosulfate + ATP => ADP + H+ + 3'-Phosphoadenylyl sulfate  (cytosol)
   Genes: WP_046180248.1 or WP_046180281.1

9. Phosphoadenylyl-sulfate reductase (thioredoxin), EC 1.8.4.8
   3'-Phosphoadenylyl sulfate + Reduced thioredoxin => 2 H+ + Adenosine 3',5'-bisphosphate + Sulfite + Oxidized thioredoxin  (cytosol)
   Genes: WP_046174009.1 or WP_046180246.1

10. 3',5'-bisphosphate nucleotidase, EC 3.1.3.7
   H2O + Adenosine 3',5'-bisphosphate => AMP + Phosphate  (cytosol)

11. Serine O-acetyltransferase, EC 2.3.1.30
   Acetyl-CoA + L-Serine <=> O-Acetyl-L-serine + CoA  (cytosol)
   Genes: WP_046179888.1 or WP_046180710.1

12. O-acetyl-L-serine sulfhydrylase, EC 2.5.1.47
   O-Acetyl-L-serine + Thiosulfate => Acetate + S-Sulfo-L-cysteine  (cytosol)
   Genes: WP_046179172.1 or WP_046179740.1 or WP_046181277.1

13. S-sulfo-L-cysteine sulfite lyase
   2 Reduced glutathione + S-Sulfo-L-cysteine => L-Cysteine + Oxidized glutathione + H+ + Sulfite  (cytosol)

Genes: WP_046180248.1, WP_046180281.1, WP_046181277.1, WP_046178471.1, WP_046178562.1, WP_046180444.1, WP_046178182.1, WP_046178537.1, WP_046174009.1, WP_046180246.1, WP_046180690.1, WP_046179888.1, WP_046180710.1, WP_046179172.1, WP_046179740.1

Subsystem: Cysteine Metabolism